Transport in Arcticibacter svalbardensis MN12 7
Subsystem of EMBL GEMs Arcticibacter svalbardensis MN12 7, a genome-scale metabolic model of Arcticibacter svalbardensis MN12 7. It holds 54 reactions and 29 genes.
The model file names no subsystems; reactions are grouped by the subsystem or pathway that their identifiers have in BiGG, VMH, KEGG or MetaCyc, so a group may be only a fragment of its pathway.

1. Adenosine transport in via proton symport (ADNt2)
   Adenosine [extracellular space] + H+ [extracellular space] => Adenosine [cytosol] + H+ [cytosol]
   Genes: WP_040300212.1

2. L aspartate reversible transport via proton symport (ASPt2r)
   L-Aspartate [extracellular space] + H+ [extracellular space] <=> L-Aspartate [cytosol] + H+ [cytosol]
   Genes: WP_040300538.1

3. Calcium efflux  via ABC system (CA2abc1), EC 3.6.3, 3.6.3.8
   ATP [cytosol] + Calcium [cytosol] + H2O [cytosol] => ADP [cytosol] + H+ [cytosol] + Phosphate [cytosol] + Calcium [extracellular space]
   Genes: WP_016196168.1

4. Cadmium transport out via ABC system (CD2abc1), EC 3.6.3.46
   ATP [cytosol] + Cadmium [cytosol] + H2O [cytosol] => ADP [cytosol] + H+ [cytosol] + Phosphate [cytosol] + Cadmium [extracellular space]
   Genes: WP_016193922.1 or WP_016194436.1

5. Choline transport via ABC system (CHLabc)
   ATP [cytosol] + H2O [cytosol] + Choline [extracellular space] => ADP [cytosol] + Choline [cytosol] + H+ [cytosol] + Phosphate [cytosol]
   Genes: WP_016196698.1 and WP_016196757.1

6. Citrate transport in via Ni complex (CITt12)
   Citrate [extracellular space] + H+ [extracellular space] + Nickel [extracellular space] => Citrate [cytosol] + H+ [cytosol] + Nickel [cytosol]

7. Citrate transport in via Co complex (CITt13)
   Citrate [extracellular space] + Co2+ [extracellular space] + H+ [extracellular space] => Citrate [cytosol] + Co2+ [cytosol] + H+ [cytosol]

8. Citrate transport in via Zn complex (CITt15)
   Citrate [extracellular space] + H+ [extracellular space] + Zinc [extracellular space] => Citrate [cytosol] + H+ [cytosol] + Zinc [cytosol]

9. L-carnitine transport via ABC system (CRNabc)
   ATP [cytosol] + H2O [cytosol] + L-Carnitine [extracellular space] => ADP [cytosol] + L-Carnitine [cytosol] + H+ [cytosol] + Phosphate [cytosol]
   Genes: WP_016196698.1 and WP_016196757.1

10. Copper export via ATPase (Cut1), EC 3.6.3.4
   ATP [cytosol] + Cu2+ [cytosol] + H2O [cytosol] => ADP [cytosol] + H+ [cytosol] + Phosphate [cytosol] + Cu2+ [extracellular space]
   Genes: WP_016193333.1

11. Cytidine transport in via proton symport (CYTDt2)
   Cytidine [extracellular space] + H+ [extracellular space] => Cytidine [cytosol] + H+ [cytosol]
   Genes: WP_040300212.1

12. Diacetyl transport out via proton antiport (DACTt3)
   H+ [extracellular space] + Diacetyl [cytosol] => H+ [cytosol] + Diacetyl [extracellular space]

13. Dodecanoate transport via proton symport (DDCAt2pp)
   Dodecanoate (n-C12:0) [periplasm] + H+ [periplasm] => Dodecanoate (n-C12:0) [cytosol] + H+ [cytosol]
   Genes: WP_016195930.1

14. Iron (II) transport via ABC system (FE2abc)
   ATP [cytosol] + H2O [cytosol] + Fe2+ [extracellular space] => ADP [cytosol] + Fe2+ [cytosol] + H+ [cytosol] + Phosphate [cytosol]
   Genes: WP_016195060.1

15. Formate transport via diffusion (FORti)
   Formate [cytosol] => Formate [extracellular space]

16. Fumarate reversible transport via symport (FUMt2r)
   Fumarate [extracellular space] + H+ [extracellular space] <=> Fumarate [cytosol] + H+ [cytosol]
   Genes: WP_040300538.1

17. D galactose transport in via proton symport (GALt2)
   D-Galactose [extracellular space] + H+ [extracellular space] => D-Galactose [cytosol] + H+ [cytosol]
   Genes: WP_016195078.1

18. D-galacturonate transport via proton symport, reversible (GALURt2r)
   D-Galacturonate [extracellular space] + H+ [extracellular space] <=> D-Galacturonate [cytosol] + H+ [cytosol]
   Genes: WP_016195167.1

19. D gluconate transport via proton symport (GLCNt2ir)
   H+ [extracellular space] + D Gluconate [extracellular space] => H+ [cytosol] + D Gluconate [cytosol]
   Genes: WP_016194569.1 or WP_016194570.1

20. D-gluconate transport via proton symport, reversible (GLCNt2r)
   D-Gluconate [extracellular space] + H+ [extracellular space] <=> D-Gluconate [cytosol] + H+ [cytosol]
   Genes: WP_016194569.1 or WP_016194570.1

21. D-glucuronate transport via proton symport, reversible (GLCURt2r)
   D-Glucuronate [extracellular space] + H+ [extracellular space] <=> D-Glucuronate [cytosol] + H+ [cytosol]
   Genes: WP_016195167.1

22. Glucan transport via ATP transporter (GLUCAN2abc)
   ATP [cytosol] + H2O [cytosol] + Beta-1,3/1,4-glucan (Barley, n=6, Glc beta1->3,4 Glc) [extracellular space] => ADP [cytosol] + H+ [cytosol] + Phosphate [cytosol] + Beta-1,3/1,4-glucan (Barley, n=6, Glc beta1->3,4 Glc) [cytosol]

23. Glucan transport via ATP transporter (GLUCANabc)
   ATP [cytosol] + H2O [cytosol] + Beta-1,3/1,4-glucan (Barley, n=4, Glc beta1->3,4 Glc) [extracellular space] => ADP [cytosol] + H+ [cytosol] + Phosphate [cytosol] + Beta-1,3/1,4-glucan (Barley, n=4, Glc beta1->3,4 Glc) [cytosol]

24. L glutamate transport via proton symport  reversible (GLUt2r)
   L-Glutamate [extracellular space] + H+ [extracellular space] <=> L-Glutamate [cytosol] + H+ [cytosol]
   Genes: WP_040298953.1 or WP_040300538.1

25. Na+/glutamate symport (GLUt4)
   L-Glutamate [extracellular space] + Sodium [extracellular space] => L-Glutamate [cytosol] + Sodium [cytosol]
   Genes: WP_040300538.1

26. Glycine betaine transport via proton symport, reversible (GLYBt2r)
   Glycine betaine [extracellular space] + H+ [extracellular space] <=> Glycine betaine [cytosol] + H+ [cytosol]

27. Hexadecanoate transport via proton symport (HDCAt2pp)
   H+ [periplasm] + Hexadecanoate (n-C16:0) [periplasm] => H+ [cytosol] + Hexadecanoate (n-C16:0) [cytosol]

28. Inositol transport in via proton symport (INSTt2)
   H+ [extracellular space] + Myo-Inositol [extracellular space] <=> H+ [cytosol] + Myo-Inositol [cytosol]

29. Potassium ABC transporter (Kabc), EC 3.6.3.12
   ATP [cytosol] + H2O [cytosol] + Potassium [extracellular space] => ADP [cytosol] + H+ [cytosol] + Potassium [cytosol] + Phosphate [cytosol]
   Genes: WP_016193623.1 and WP_016193624.1 and WP_016193625.1

30. Lactose transport via PEP:Pyr PTS (LACpts)
   Phosphoenolpyruvate [cytosol] + Lactose [extracellular space] => Pyruvate [cytosol] + Lactose-6-phosphate [cytosol]

31. Laminoribiose transport via ABC-transporter (LMN2abc)
   ATP [cytosol] + H2O [cytosol] + Laminaribiose [extracellular space] => ADP [cytosol] + H+ [cytosol] + Phosphate [cytosol] + Laminaribiose [cytosol]

32. L malate reversible transport via proton symport (MALt2r)
   H+ [extracellular space] + L-Malate [extracellular space] <=> H+ [cytosol] + L-Malate [cytosol]
   Genes: WP_040300538.1

33. Malate transport via diffusion (periplasm to cytosol) (MALtpp)
   H+ [periplasm] + L-Malate [periplasm] <=> H+ [cytosol] + L-Malate [cytosol]

34. MALTHPabc
   ATP [cytosol] + H2O [cytosol] + Maltoheptaose [extracellular space] => ADP [cytosol] + H+ [cytosol] + Maltoheptaose [cytosol] + Phosphate [cytosol]

35. Magnesium transport in/out via permease (no H+) (MGt5)
   Magnesium [extracellular space] => Magnesium [cytosol]
   Genes: WP_016193549.1 or WP_016194427.1

36. Manganese transport in via proton symport (MNt2)
   H+ [extracellular space] + Mn2+ [extracellular space] => H+ [cytosol] + Mn2+ [cytosol]
   Genes: WP_016196113.1

37. Sodium proton antiporter (H:NA is 2) (NAt3_2)
   Sodium [cytosol] + 2 H+ [extracellular space] => 2 H+ [cytosol] + Sodium [extracellular space]
   Genes: WP_016193899.1

38. Nitrate transport in via nitrite antiport (NO3t7)
   Nitrite [cytosol] + Nitrate [extracellular space] => Nitrate [cytosol] + Nitrite [extracellular space]

39. Octadecanoate transport via proton symport (OCDCAt2pp)
   H+ [periplasm] + Octadecanoate (n-C18:0) [periplasm] => H+ [cytosol] + Octadecanoate (n-C18:0) [cytosol]

40. Octadecenoate transport via proton symport (OCDCEAt2pp)
   H+ [periplasm] + Octadecenoate (n-C18:1) [periplasm] => H+ [cytosol] + Octadecenoate (n-C18:1) [cytosol]

41. Phosphate transport via ABC system (PIabc), EC 3.6.3.27
   ATP [cytosol] + H2O [cytosol] + Phosphate [extracellular space] => ADP [cytosol] + H+ [cytosol] + 2 Phosphate [cytosol]
   Genes: WP_016196375.1 or (WP_016193361.1 and WP_016193362.1 and WP_016196375.1 and WP_040298592.1)

42. Inorganic diphosphatase (sodium translocation) (PPANA)
   H2O [cytosol] + Sodium [cytosol] + Diphosphate [cytosol] => H+ [cytosol] + 2 Phosphate [cytosol] + Sodium [extracellular space]
   Genes: WP_083936612.1

43. L-proline transport via ABC system (PROabc)
   ATP [cytosol] + H2O [cytosol] + L-Proline [extracellular space] => ADP [cytosol] + H+ [cytosol] + Phosphate [cytosol] + L-Proline [cytosol]
   Genes: WP_016196698.1 and WP_016196757.1

44. SKMt2
   H+ [extracellular space] + Shikimate [extracellular space] <=> H+ [cytosol] + Shikimate [cytosol]
   Genes: WP_016195812.1

45. Sulfate transport in via proton symport (SO4t2)
   H+ [extracellular space] + Sulfate [extracellular space] => H+ [cytosol] + Sulfate [cytosol]
   Genes: WP_016196668.1

46. Spermidine transport via ABC system (SPMDabc), EC 3.6.3.31
   ATP [cytosol] + H2O [cytosol] + Spermidine [extracellular space] => ADP [cytosol] + H+ [cytosol] + Phosphate [cytosol] + Spermidine [cytosol]

47. Sulfur diffusion (St)
   Sulfur [extracellular space] <=> Sulfur [cytosol]
   Genes: none (spontaneous)

48. Thymidine transport in via proton symport (THMDt2)
   H+ [extracellular space] + Thymidine [extracellular space] => H+ [cytosol] + Thymidine [cytosol]
   Genes: WP_040300212.1

49. Thymine transport inout via proton symport (THMt6)
   H+ [extracellular space] + Thymine [extracellular space] <=> H+ [cytosol] + Thymine [cytosol]

50. Tetradecanoate transport via proton symport (TTDCAt2pp)
   H+ [periplasm] + Tetradecanoate (n-C14:0) [periplasm] => H+ [cytosol] + Tetradecanoate (n-C14:0) [cytosol]
   Genes: WP_016195930.1

51. Urate permease (URATEt_1)
   H+ [extracellular space] + Urate [extracellular space] <=> H+ [cytosol] + Urate [cytosol]

52. Xylotriose ABC transport (XYL3abc)
   ATP [cytosol] + H2O [cytosol] + Xylotriose [extracellular space] => ADP [cytosol] + H+ [cytosol] + Phosphate [cytosol] + Xylotriose [cytosol]

53. Oligo-xylan ABC transport (XYLANabc)
   ATP [cytosol] + H2O [cytosol] + Xylan (4 backbone units, 1 glcur side chain) [extracellular space] => ADP [cytosol] + H+ [cytosol] + Phosphate [cytosol] + Xylan (4 backbone units, 1 glcur side chain) [cytosol]

54. Xylobiose ABC transport (XYLBabc)
   ATP [cytosol] + H2O [cytosol] + Xylobiose [extracellular space] => ADP [cytosol] + H+ [cytosol] + Phosphate [cytosol] + Xylobiose [cytosol]